Pathway: Biotin metabolism - Melitaea cinxia (Glanville fritillary)
KEGG pathway mcix00780
Organism: Melitaea cinxia (Glanville fritillary) (Eukaryotes > Animals > Insects > Lepidoptera)
Derived from the reference map by orthology, which does not show that the pathway is active here.
Class: Metabolism > Metabolism of cofactors and vitamins

## Reactions
Malonyl-[acp] methyl ester => 3-Ketoglutaryl-[acp] methyl ester. Malonyl-[acp] methyl ester + Malonyl-[acyl-carrier protein] <=> 3-Ketoglutaryl-[acp] methyl ester + CO2 + Acyl-carrier protein (R10115, EC 2.3.1.179). Catalysed by 3-oxoacyl-[acyl-carrier-protein] synthase II: 123653434.
Glutaryl-[acp] methyl ester => 3-Ketopimeloyl-[acp] methyl ester. Glutaryl-[acp] methyl ester + Malonyl-[acyl-carrier protein] <=> 3-Ketopimeloyl-[acp] methyl ester + CO2 + Acyl-carrier protein (R10119, EC 2.3.1.179). Catalysed by 3-oxoacyl-[acyl-carrier-protein] synthase II: 123653434.
Biotin => Biotinyl-5'-AMP. ATP + Biotin <=> Diphosphate + Biotinyl-5'-AMP (R01074, EC 6.3.4.10, 6.3.4.11, 6.3.4.15, 6.3.4.9). Catalysed by biotin---protein ligase: Hcs (123663996).
Biotinyl-5'-AMP => Holo-[carboxylase]. Biotinyl-5'-AMP + Apo-[carboxylase] <=> AMP + Holo-[carboxylase] (R05145, EC 6.3.4.10, 6.3.4.11, 6.3.4.15, 6.3.4.9). Catalysed by biotin---protein ligase: Hcs.
